Propanoate degradation in Prauserella shujinwangii

Class: Organic acid metabolism. Proteins placed by automatic annotation (unreviewed entries).

Member: aconitate hydratase (EC 4.2.1.3). Genes: B0I33_110216 (A0A2T0LPE2)
  citrate = D-threo-isocitrate [RHEA:10336]
Member: 3-isopropylmalate dehydratase (EC 4.2.1.33). Genes: leuC (B0I33_104118, A0A2T0LWA3)
  (2R,3S)-3-isopropylmalate = (2S)-2-isopropylmalate [RHEA:32287]
